Pathway: One carbon pool by folate - Blastococcus saxobsidens
KEGG pathway bsd00670
Organism: Blastococcus saxobsidens (Prokaryotes > Bacteria > Actinomycetota > Blastococcus)
The steps and any description are KEGG's general ones. This genome's genes are matched to them by orthology.
Class: Metabolism > Metabolism of cofactors and vitamins

[Methionine degradation (module M00035, complete in this genome)]
1. L-Methionine => S-Adenosyl-L-methionine. Orthophosphate + Diphosphate + S-Adenosyl-L-methionine <=> ATP + L-Methionine + H2O (R00177, EC 2.5.1.6). Catalysed by S-adenosylmethionine synthetase: metK (BLASA_2372).
2. S-Adenosyl-L-methionine => S-Adenosyl-L-homocysteine. S-Adenosyl-L-methionine + DNA cytosine <=> S-Adenosyl-L-homocysteine + 5-Methylcytosine in DNA (R04858, EC 2.1.1.37). Catalysed by DNA (cytosine-5)-methyltransferase 1: BLASA_3505, BLASA_3508.
3. S-Adenosyl-L-homocysteine => L-Homocysteine. S-Adenosyl-L-homocysteine + H2O <=> Adenosine + L-Homocysteine (R00192, EC 3.13.2.1). Catalysed by adenosylhomocysteinase: ahcY (BLASA_4105).
4. L-Serine + L-Homocysteine => L-Cystathionine. L-Serine + L-Homocysteine <=> L-Cystathionine + H2O (R01290, EC 4.2.1.22). Catalysed by cystathionine beta-synthase: cbs (BLASA_4025).

[C1-unit interconversion, prokaryotes (module M00140, partly present)]
1. Tetrahydrofolate <=> 5,10-Methylenetetrahydrofolate. 5,10-Methylenetetrahydrofolate + Glycine + H2O <=> Tetrahydrofolate + L-Serine (R00945, EC 2.1.2.1). Catalysed by glycine hydroxymethyltransferase: glyA (BLASA_3927).
2. 5,10-Methylenetetrahydrofolate <=> 5,10-Methenyltetrahydrofolate. 5,10-Methylenetetrahydrofolate + NADP+ <=> 5,10-Methenyltetrahydrofolate + NADPH (R01220, EC 1.5.1.5). Catalysed by methylenetetrahydrofolate dehydrogenase (NADP+) / methenyltetrahydrofolate cyclohydrolase: folD (BLASA_2591), folD2 (BLASA_4211).
3. 5,10-Methenyltetrahydrofolate <=> 10-Formyltetrahydrofolate. 5,10-Methenyltetrahydrofolate + H2O <=> 10-Formyltetrahydrofolate + H+ (R01655, EC 3.5.4.9). Catalysed by methylenetetrahydrofolate dehydrogenase (NADP+) / methenyltetrahydrofolate cyclohydrolase: folD, folD2.
4. 10-Formyltetrahydrofolate <=> Tetrahydrofolate. Reaction R00943. No gene is listed for this step.

[Further reactions]
- L-Cystathionine => L-Cysteine. L-Cystathionine + H2O <=> L-Cysteine + Ammonia + 2-Oxobutanoate (R01001, EC 4.4.1.1). Catalysed by cystathionine gamma-lyase: cysA2 (BLASA_3826).
- Tetrahydrofolate + N,N-Dimethylglycine => 5,10-Methylenetetrahydrofolate + Sarcosine. N,N-Dimethylglycine + Tetrahydrofolate + Oxygen <=> Sarcosine + 5,10-Methylenetetrahydrofolate + Hydrogen peroxide (R01564, EC 1.5.3.10). Catalysed by dimethylglycine oxidase: BLASA_3541.
- 5-Methyltetrahydrofolate <=> Tetrahydrofolate. 5-Methyltetrahydrofolate + L-Homocysteine <=> Tetrahydrofolate + L-Methionine (R00946, EC 2.1.1.13). Catalysed by 5-methyltetrahydrofolate--homocysteine methyltransferase: metH (BLASA_2688).
- Tetrahydrofolate <=> 5,10-Methylenetetrahydrofolate. [Protein]-S8-aminomethyldihydrolipoyllysine + Tetrahydrofolate <=> Dihydrolipoylprotein + 5,10-Methylenetetrahydrofolate + Ammonia (R04125, EC 2.1.2.10). Catalysed by glycine cleavage system T protein (aminomethyltransferase): gcvT (BLASA_2092).
- 5,10-Methylenetetrahydrofolate <=> Dihydrofolate. dUMP + 5,10-Methylenetetrahydrofolate <=> Dihydrofolate + dTMP (R02101, EC 2.1.1.45). Catalysed by thymidylate synthase: thyA (BLASA_3704).
- Dihydrofolate <=> Tetrahydrofolate. Tetrahydrofolate + NAD+ <=> Dihydrofolate + NADH + H+ (R00936, EC 1.5.1.3). Catalysed by dihydrofolate reductase: folA (BLASA_3703).
- Dihydrofolate <=> Tetrahydrofolate. Tetrahydrofolate + NADP+ <=> Dihydrofolate + NADPH + H+ (R00939, EC 1.5.1.3). Catalysed by dihydrofolate reductase: folA.
- 5,10-Methylenetetrahydrofolate <=> Tetrahydrofolate. 5,10-Methylenetetrahydrofolate + dUMP + NADPH + H+ <=> Tetrahydrofolate + dTMP + NADP+ (R06613, EC 2.1.1.148). Catalysed by thymidylate synthase (FAD): thyX (BLASA_3705).
- 5,10-Methylenetetrahydrofolate => 5-Methyltetrahydrofolate. 5-Methyltetrahydrofolate + NAD+ <=> 5,10-Methylenetetrahydrofolate + NADH + H+ (R07168, EC 1.5.1.54). Catalysed by methylenetetrahydrofolate reductase (NADH): metF (BLASA_2155), BLASA_2592.
- 5,10-Methenyltetrahydrofolate => Folinic acid. Folinic acid <=> 5,10-Methenyltetrahydrofolate + H2O (R02300, EC 2.1.2.10). Catalysed by glycine cleavage system T protein (aminomethyltransferase): gcvT.
- Folinic acid => 5,10-Methenyltetrahydrofolate. ATP + Folinic acid + H+ <=> ADP + Orthophosphate + 5,10-Methenyltetrahydrofolate (R02301, EC 6.3.3.2). Catalysed by 5-formyltetrahydrofolate cyclo-ligase: BLASA_2587.
- 5,10-Methenyltetrahydrofolate => Tetrahydrofolate. 5'-Phosphoribosylglycinamide + 5,10-Methenyltetrahydrofolate + H2O <=> 5'-Phosphoribosyl-N-formylglycinamide + Tetrahydrofolate (R04326, EC 2.1.2.2). Catalysed by phosphoribosylglycinamide formyltransferase 1: purN (BLASA_4215).
- 10-Formyltetrahydrofolate => Tetrahydrofolate. 10-Formyltetrahydrofolate + H2O <=> Formate + Tetrahydrofolate (R00944, EC 3.5.1.10). Catalysed by formyltetrahydrofolate deformylase: purU (BLASA_2611).
- 10-Formyltetrahydrofolate <=> Tetrahydrofolate. 10-Formyltetrahydrofolate + 5'-Phosphoribosylglycinamide <=> Tetrahydrofolate + 5'-Phosphoribosyl-N-formylglycinamide (R04325, EC 2.1.2.2). Catalysed by phosphoribosylglycinamide formyltransferase 1: purN.
- 10-Formyltetrahydrofolate <=> Tetrahydrofolate. 10-Formyltetrahydrofolate + 1-(5'-Phosphoribosyl)-5-amino-4-imidazolecarboxamide <=> Tetrahydrofolate + 1-(5'-Phosphoribosyl)-5-formamido-4-imidazolecarboxamide (R04560, EC 2.1.2.3). Catalysed by phosphoribosylaminoimidazolecarboxamide formyltransferase / IMP cyclohydrolase: purH (BLASA_4214).
- L-Homocysteine => L-Methionine. S-Methyl-L-methionine + L-Homocysteine <=> 2 L-Methionine (R11063, EC 2.1.1.10). Catalysed by homocysteine S-methyltransferase: mmuM (BLASA_2413).
- Folate => Tetrahydrofolate. Tetrahydrofolate + 2 NAD+ <=> Folate + 2 NADH + 2 H+ (R00937, EC 1.5.1.3). Catalysed by dihydrofolate reductase: folA.
- Folate => Tetrahydrofolate. Tetrahydrofolate + 2 NADP+ <=> Folate + 2 NADPH + 2 H+ (R00940, EC 1.5.1.3). Catalysed by dihydrofolate reductase: folA.
- Folate <=> Dihydrofolate. Dihydrofolate + NAD+ <=> Folate + NADH + H+ (R02235, EC 1.5.1.3). Catalysed by dihydrofolate reductase: folA.
- Folate <=> Dihydrofolate. Dihydrofolate + NADP+ <=> Folate + NADPH + H+ (R02236, EC 1.5.1.3). Catalysed by dihydrofolate reductase: folA.

[Other genes on the map]
- gcvP (BLASA_2624): Glycine cleavage system P-protein (glycine dehydrogenase) [K00281; EC 1.4.4.2]
- bfmBC (BLASA_2089): Dihydrolipoyl dehydrogenase [K00382; EC 1.8.1.4]
- gcvH (BLASA_2619): Glycine cleavage system H-protein [K02437]

[Modules complete in this genome]
- Methionine degradation (M00035)
- Cysteine biosynthesis, homocysteine + serine => cysteine (M00338)
- Glycine cleavage system (M00621)
